Glycine, serine and threonine metabolism - Clostridium bornimense
KEGG pathway clt00260
Organism: Clostridium bornimense (Prokaryotes > Bacteria > Clostridia > Clostridium)
Projected from a reference pathway through KEGG orthologs, so not all of it need apply to this organism.
Class: Metabolism > Amino acid metabolism

Serine is derived from 3-phospho-D-glycerate, an intermediate of glycolysis, and glycine is derived from serine. Threonine is an essential amino acid, which animals cannot synthesize. In bacteria and plants, threonine is derived from aspartate.

Threonine biosynthesis, aspartate => homoserine => threonine (module M00018, complete in this genome):
Step 1: L-Aspartate => 4-Phospho-L-aspartate. ATP + L-Aspartate <=> ADP + 4-Phospho-L-aspartate (R00480, EC 2.7.2.4). Catalysed by aspartate kinase: CM240_1533, dapG (CM240_1696).
Step 2: 4-Phospho-L-aspartate => L-Aspartate 4-semialdehyde. L-Aspartate 4-semialdehyde + Orthophosphate + NADP+ <=> 4-Phospho-L-aspartate + NADPH + H+ (R02291, EC 1.2.1.11). Catalysed by aspartate-semialdehyde dehydrogenase: asd (CM240_0273), asd (CM240_2842).
Step 3: L-Aspartate 4-semialdehyde <=> L-Homoserine. L-Homoserine + NAD+ <=> L-Aspartate 4-semialdehyde + NADH + H+ (R01773, EC 1.1.1.3). Catalysed by homoserine dehydrogenase: hom (CM240_1974). Alternatively: L-Homoserine + NADP+ <=> L-Aspartate 4-semialdehyde + NADPH + H+ (R01775, EC 1.1.1.3). Catalysed by homoserine dehydrogenase: hom.
Step 4: L-Homoserine => O-Phospho-L-homoserine. ATP + L-Homoserine <=> ADP + O-Phospho-L-homoserine (R01771, EC 2.7.1.39). Catalysed by homoserine kinase: thrB (CM240_1975).
Step 5: O-Phospho-L-homoserine => L-Threonine. O-Phospho-L-homoserine + H2O <=> L-Threonine + Orthophosphate (R01466, EC 4.2.3.1). Catalysed by threonine synthase: CM240_1976.

Glycine cleavage system (module M00621, complete in this genome):
Step 1: Glycine + Lipoylprotein <=> [Protein]-S8-aminomethyldihydrolipoyllysine + CO2 (R03425, EC 1.4.4.2). Catalysed by glycine cleavage system P protein (glycine dehydrogenase) subunit 1: gcvPA (CM240_2803); glycine cleavage system P protein (glycine dehydrogenase) subunit 2: gcvPB (CM240_2804).
Step 2: [Protein]-S8-aminomethyldihydrolipoyllysine + Tetrahydrofolate <=> Dihydrolipoylprotein + 5,10-Methylenetetrahydrofolate + Ammonia (R04125, EC 2.1.2.10). Catalysed by glycine cleavage system T protein (aminomethyltransferase): gcvT (CM240_2801).
Step 3: Dihydrolipoylprotein => Lipoylprotein. Dihydrolipoylprotein + NAD+ <=> Lipoylprotein + NADH + H+ (R03815, EC 1.8.1.4). Catalysed by dihydrolipoyl dehydrogenase: CM240_2806.
Step 4: From the substrate of step 2: Glycine + Tetrahydrofolate => Ammonia + 5,10-Methylenetetrahydrofolate. Glycine + Tetrahydrofolate + NAD+ <=> 5,10-Methylenetetrahydrofolate + Ammonia + CO2 + NADH + H+ (R01221, EC 1.4.1.27). Catalysed by glycine cleavage system P protein (glycine dehydrogenase) subunit 1: gcvPA; glycine cleavage system P protein (glycine dehydrogenase) subunit 2: gcvPB; dihydrolipoyl dehydrogenase: CM240_2806; glycine cleavage system T protein (aminomethyltransferase): gcvT; glycine cleavage system H protein: CM240_2802.

Further reactions:
Glycine <=> L-Serine. 5,10-Methylenetetrahydrofolate + Glycine + H2O <=> Tetrahydrofolate + L-Serine (R00945, EC 2.1.2.1). Catalysed by glycine hydroxymethyltransferase: glyA (CM240_1988), glyA (CM240_2800).
L-Serine => Pyruvate. L-Serine <=> Pyruvate + Ammonia (R00220, EC 4.3.1.17, 4.3.1.19). Catalysed by L-serine dehydratase: sdhB (CM240_0957), sdaAA (CM240_0958), CM240_2741, CM240_2742; threonine dehydratase: tdcB (CM240_0802).
3-Phospho-D-glycerate <=> 3-Phosphonooxypyruvate. 3-Phospho-D-glycerate + NAD+ <=> 3-Phosphonooxypyruvate + NADH + H+ (R01513, EC 1.1.1.95). Catalysed by D-3-phosphoglycerate dehydrogenase / 2-oxoglutarate reductase: serA (CM240_1368).
L-Threonine <=> Glycine. L-Threonine <=> Glycine + Acetaldehyde (R00751, EC 4.1.2.48). Catalysed by threonine aldolase: CM240_3336.
Glycine <=> L-Allothreonine. L-Allothreonine <=> Glycine + Acetaldehyde (R06171, EC 4.1.2.48). Catalysed by threonine aldolase: CM240_3336.
L-Threonine => 2-Oxobutanoate. L-Threonine <=> 2-Oxobutanoate + Ammonia (R00996, EC 4.3.1.19). Catalysed by threonine dehydratase: tdcB.
L-Serine => Phosphatidylserine. CDP-diacylglycerol + L-Serine <=> CMP + Phosphatidylserine (R01800, EC 2.7.8.8). Catalysed by CDP-diacylglycerol---serine O-phosphatidyltransferase: CM240_0962.
L-Serine => L-Tryptophan. L-Serine + Indoleglycerol phosphate <=> L-Tryptophan + D-Glyceraldehyde 3-phosphate + H2O (R02722, EC 4.2.1.20). Catalysed by tryptophan synthase alpha chain: trpA (CM240_0750); tryptophan synthase beta chain: trpB1 (CM240_0062), trpB3 (CM240_0749).
D-Glycerate => 2-Phospho-D-glycerate. D-Glycerate + ATP <=> 2-Phospho-D-glycerate + ADP (R08572, EC 2.7.1.165). Catalysed by glycerate 2-kinase: glxK (CM240_1080).
2-Phospho-D-glycerate <=> 3-Phospho-D-glycerate (R01518, EC 5.4.2.11, 5.4.2.12). Catalysed by 2,3-bisphosphoglycerate-dependent phosphoglycerate mutase: gpmA (CM240_0427); 2,3-bisphosphoglycerate-independent phosphoglycerate mutase: gpmI (CM240_0991); 2,3-bisphosphoglycerate-independent phosphoglycerate mutase: CM240_1156.

Modules complete in this genome:
Threonine biosynthesis, aspartate => homoserine => threonine (M00018)
Glycine cleavage system (M00621)
